Protein modification > methylation > lysine N-methyltransferase activities
Oryza sativa Japonica Group, MapMan bin assignment (MapMan store resource 541)

Identifier: 18.10.1
Parent bin: Protein modification > methylation
Child terms with annotated genes: Protein modification > methylation > lysine N-methyltransferase activities > SETD-type lysine N-methyltransferase (6); Protein modification > methylation > lysine N-methyltransferase activities > PrmA-type lysine N-methyltransferase (1)

Protein modification > methylation > lysine N-methyltransferase activities > SETD-type lysine N-methyltransferase (6):
LOC107276114, LOC4324838, LOC4330640, LOC4339975, LOC4343199, LOC4345051

Protein modification > methylation > lysine N-methyltransferase activities > PrmA-type lysine N-methyltransferase (1):
- LOC9268339 (uncharacterized LOC9268339)
